L-valine biosynthesis in Pseudomonas moorei

Class: Amino-acid biosynthesis. Proteins placed by automatic annotation (unreviewed entries).

Sub-pathway: L-valine from pyruvate
Step 1 of 4: acetolactate synthase (EC 2.2.1.6). Genes: SAMN04490195_4598 (A0A1H1HW63), SAMN04490195_4599 (A0A1H1HW71)
  2 pyruvate + H(+) = (2S)-2-acetolactate + CO2 [RHEA:25249]
Step 2 of 4: ketol-acid reductoisomerase (NADP(+)) (EC 1.1.1.86); ketol-acid reductoisomerase [NAD(P)(+)] (EC 1.1.1.383). Genes: ilvC (SAMN04490195_4597, A0A1H1HW94)
  (2R)-2,3-dihydroxy-3-methylbutanoate + NADP(+) = (2S)-2-acetolactate + NADPH + H(+) [RHEA:22068]
  (2R,3R)-2,3-dihydroxy-3-methylpentanoate + NADP(+) = (S)-2-ethyl-2-hydroxy-3-oxobutanoate + NADPH + H(+) [RHEA:13493]
Step 3 of 4: dihydroxy-acid dehydratase (EC 4.2.1.9). Genes: ilvD (SAMN04490195_1575, A0A1H1D6E1), ilvD (SAMN04490195_5188, A0A1H1IBU1)
  (2R)-2,3-dihydroxy-3-methylbutanoate = 3-methyl-2-oxobutanoate + H2O [RHEA:24809]
  (2R,3R)-2,3-dihydroxy-3-methylpentanoate = (S)-3-methyl-2-oxopentanoate + H2O [RHEA:27694]
Step 4 of 4: branched-chain-amino-acid transaminase (EC 2.6.1.42). Genes: SAMN04490195_1929 (A0A1H1DWL3)
  L-isoleucine + 2-oxoglutarate = (S)-3-methyl-2-oxopentanoate + L-glutamate [RHEA:24801]
  L-valine + 2-oxoglutarate = 3-methyl-2-oxobutanoate + L-glutamate [RHEA:24813]
  L-leucine + 2-oxoglutarate = 4-methyl-2-oxopentanoate + L-glutamate [RHEA:18321]
Step 4 of 4: branched-chain-amino-acid transaminase (EC 2.6.1.42). Genes: ilvE (SAMN04490195_0338, A0A1H0Y1C2)
  L-valine + 2-oxoglutarate = 3-methyl-2-oxobutanoate + L-glutamate [RHEA:24813]
  L-leucine + 2-oxoglutarate = 4-methyl-2-oxopentanoate + L-glutamate [RHEA:18321]
  L-isoleucine + 2-oxoglutarate = (S)-3-methyl-2-oxopentanoate + L-glutamate [RHEA:24801]
